Pathway: Ubiquinone and other terpenoid-quinone biosynthesis - Paenibacillus mucilaginosus KNP414
KEGG pathway pms00130
Organism: Paenibacillus mucilaginosus KNP414 (Prokaryotes > Bacteria > Bacilli > Paenibacillus)
Projected from a reference pathway through KEGG orthologs, so not all of it need apply to this organism.
Class: Metabolism > Metabolism of cofactors and vitamins

Ubiquinone (UQ), also called coenzyme Q, and plastoquinone (PQ) are electron carriers in oxidative phosphorylation and photosynthesis, respectively. The quinoid nucleus of ubiquinone is derived from the shikimate pathway; 4-hydroxybenzoate is directly formed from chorismate in bacteria, while it can be formed from either chorismate or tyrosine in yeast. The following biosynthesis of terpenoid moiety involves reactions of prenylation, decarboxylation, and three hydroxylations alternating with three methylations. The order of these reactions are somewhat different between bacteria and yeast. Phylloquinone (vitamin K1), menaquinone (vitamin K2), and tocopherol (vitamin E) are fat-soluble vitamins. Phylloquinone is a compound present in all photosynthetic plants serving as a cofactor for photosystem I-mediated electron transport. Menaquinone is an obligatory component of the electron-transfer pathway in bacteria.

[Menaquinone biosynthesis, futalosine pathway (module M00930, partly present)]
(1) Chorismate => 3-[(1-Carboxyvinyl)oxy]benzoate. Reaction R10666. No gene is listed for this step.
(2) 3-[(1-Carboxyvinyl)oxy]benzoate => 6-Amino-6-deoxyfutalosine. S-Adenosyl-L-methionine + 3-[(1-Carboxyvinyl)oxy]benzoate + H2O <=> 6-Amino-6-deoxyfutalosine + L-Methionine + HCO3- (R10667, EC 2.5.1.120). Catalysed by aminodeoxyfutalosine synthase: KNP414_03735.
(3) 6-Amino-6-deoxyfutalosine => Futalosine. Reaction R10695. No gene is listed for this step.
(4) Futalosine => Dehypoxanthine futalosine. Futalosine + H2O <=> Dehypoxanthine futalosine + Hypoxanthine (R08587, EC 3.2.2.26). Catalysed by futalosine hydrolase: KNP414_07865.
(5) Dehypoxanthine futalosine => Cyclic dehypoxanthine futalosine. Dehypoxanthine futalosine + S-Adenosyl-L-methionine <=> Cyclic dehypoxanthine futalosine + 5'-Deoxyadenosine + L-Methionine (R08588, EC 1.21.98.1). Catalysed by cyclic dehypoxanthinyl futalosine synthase: KNP414_06765.
(6) Cyclic dehypoxanthine futalosine => 1,4-Dihydroxy-6-naphthoate. Cyclic dehypoxanthine futalosine <=> 1,4-Dihydroxy-6-naphthoate + Glycerone (R08589, EC 4.1.99.29). Catalysed by 5,8-dihydroxy-2-naphthoate synthase: KNP414_07866.

[Further reactions]
- 4-Hydroxybenzoate + all-trans-Polyprenyl diphosphate => 4-Hydroxy-3-polyprenylbenzoate. all-trans-Polyprenyl diphosphate + 4-Hydroxybenzoate <=> 4-Hydroxy-3-polyprenylbenzoate + Diphosphate (R05000, EC 2.5.1.39). Catalysed by 4-hydroxybenzoate polyprenyltransferase: KNP414_02782.
- 2-Methoxy-6-all-trans-polyprenyl-1,4-benzoquinol => 5-Methoxy-2-methyl-3-(all-trans-polyprenyl)benzene-1,4-diol. S-Adenosyl-L-methionine + 2-Methoxy-6-all-trans-polyprenyl-1,4-benzoquinol <=> S-Adenosyl-L-homocysteine + 5-Methoxy-2-methyl-3-(all-trans-polyprenyl)benzene-1,4-diol (R09737, EC 2.1.1.201). Catalysed by demethylmenaquinone methyltransferase / 2-methoxy-6-polyprenyl-1,4-benzoquinol methylase: ubiE (KNP414_02781).
- Demethylmenaquinol => Menaquinol. Demethylmenaquinol + S-Adenosyl-L-methionine <=> Menaquinol + S-Adenosyl-L-homocysteine (R09736, EC 2.1.1.163). Catalysed by demethylmenaquinone methyltransferase / 2-methoxy-6-polyprenyl-1,4-benzoquinol methylase: ubiE.
- 4-Hydroxy-3-polyprenylbenzoate => 2-Polyprenylphenol. 2-Polyprenylphenol + CO2 <=> 4-Hydroxy-3-polyprenylbenzoate (R04985, EC 4.1.1.98). Catalysed by 4-hydroxy-3-polyprenylbenzoate decarboxylase: KNP414_05091; flavin prenyltransferase: KNP414_02783.
- Phylloquinone => Phylloquinol. Phylloquinone + NADH + H+ <=> Phylloquinol + NAD+ (R03816, EC 1.6.5.2). Catalysed by NAD(P)H dehydrogenase (quinone): KNP414_04849, KNP414_04375, KNP414_02105; NAD(P)H dehydrogenase (quinone): KNP414_03231; NAD(P)H dehydrogenase (quinone): KNP414_03276, KNP414_03365.
- Menaquinone => Menaquinol. Menaquinone + H+ + NADH <=> Menaquinol + NAD+ (R02964, EC 1.6.5.2). Catalysed by NAD(P)H dehydrogenase (quinone): KNP414_04849, KNP414_04375, KNP414_02105; NAD(P)H dehydrogenase (quinone): KNP414_03231; NAD(P)H dehydrogenase (quinone): KNP414_03276, KNP414_03365.
- 2-Polyprenyl-6-methoxy-1,4-benzoquinone + S-Adenosyl-L-methionine <=> 2-Polyprenyl-3-methyl-6-methoxy-1,4-benzoquinone + S-Adenosyl-L-homocysteine (R08774). Catalysed by demethylmenaquinone methyltransferase / 2-methoxy-6-polyprenyl-1,4-benzoquinol methylase: ubiE.

[Compounds on the reference map, across all species]
L-Tyrosine; 4-Hydroxybenzoate; p-Coumaroyl-CoA; Chorismate; Geranyl diphosphate; Geranylgeranyl diphosphate; Ubiquinone; trans-Cinnamate; Homogentisate; 4-Coumarate; Menaquinone; Isochorismate; 3-(4-Hydroxyphenyl)pyruvate; all-trans-Hexaprenyl diphosphate; Ubiquinone-9; Phylloquinone; alpha-Tocopherol; gamma-Tocopherol; 2-Succinylbenzoate; 4-Hydroxybenzoyl-CoA; 2-Succinylbenzoyl-CoA; Phylloquinol; 1,4-Dihydroxy-2-naphthoate; 3-(4-Hydroxyphenyl)lactate; 3-Nonaprenyl-4-hydroxybenzoate; 4-(beta-D-Glucosyloxy)benzoate; all-trans-Nonaprenyl diphosphate; all-trans-Octaprenyl diphosphate; 3-Hexaprenyl-4,5-dihydroxybenzoate; 3-Hexaprenyl-4-hydroxy-5-methoxybenzoate; Phytyl diphosphate; 2-Hexaprenyl-6-methoxyphenol; 2-Hexaprenyl-6-methoxy-1,4-benzoquinone; 2-Hexaprenyl-3-methyl-6-methoxy-1,4-benzoquinone; 2-Hexaprenyl-3-methyl-5-hydroxy-6-methoxy-1,4-benzoquinone; 2-Polyprenylphenol; 3-Octaprenyl-4-hydroxybenzoate; 2-Octaprenylphenol; 2-Octaprenyl-6-hydroxyphenol; 2-Octaprenyl-6-methoxyphenol; 2-Octaprenyl-6-methoxy-1,4-benzoquinone; 2-Octaprenyl-3-methyl-6-methoxy-1,4-benzoquinone; 2-Octaprenyl-3-methyl-5-hydroxy-6-methoxy-1,4-benzoquinone; (1R,6R)-6-Hydroxy-2-succinylcyclohexa-2,4-diene-1-carboxylate; 2-Demethylmenaquinone; Menaquinol; all-trans-Polyprenyl diphosphate; 4-Hydroxy-3-polyprenylbenzoate; Vitamin K1 epoxide; Spirodilactone; Geranylhydroquinone; 2-Phytyl-1,4-naphthoquinone; 3-Hexaprenyl-4-hydroxybenzoate; delta-Tocopherol; beta-Tocopherol; alpha-Tocotrienol; beta-Tocotrienol; gamma-Tocotrienol; delta-Tocotrienol; 1,4-Dihydroxy-2-naphthoyl-CoA; 2-Methyl-6-phytylquinol; 2,3-Dimethyl-5-phytylquinol; 2-Succinyl-5-enolpyruvyl-6-hydroxy-3-cyclohexene-1-carboxylate; Plastoquinol-9; Futalosine; Dehypoxanthine futalosine; Cyclic dehypoxanthine futalosine; 1,4-Dihydroxy-6-naphthoate; Shikonin; all-trans-Decaprenyl diphosphate; 2-Polyprenyl-6-hydroxyphenol; 2-Polyprenyl-6-methoxyphenol; 3,4-Dihydroxy-5-polyprenylbenzoate; 3-Methoxy-4-hydroxy-5-polyprenylbenzoate; 2-Polyprenyl-6-methoxy-1,4-benzoquinone; 2-Polyprenyl-3-methyl-6-methoxy-1,4-benzoquinone; 2-Polyprenyl-3-methyl-5-hydroxy-6-methoxy-1,4-benzoquinone; Ubiquinone-6; Ubiquinone-8; 2-Methyl-6-solanyl-1,4-benzoquinol; Geranyl-hydroxybenzoate; 3''-Hydroxy-geranylhydroquinone; Deoxyshikonin; Dihydroechinofuran; Dihydroshikonofuran; 2,3-Epoxymenaquinone; 6-Geranylgeranyl-2-methylbenzene-1,4-diol; 6-Geranylgeranyl-2,3-dimethylbenzene-1,4-diol; 3-[(1-Carboxyvinyl)oxy]benzoate; 6-Amino-6-deoxyfutalosine
